trans-3-hydroxy-L-proline degradation in Hypericibacter adhaerens
Subsystem of Hypericibacter-adhaerens (paromita98/RECONSTRUCTION-OF-GENOME-SCALE-METABOLIC-MODEL), a genome-scale metabolic model of Hypericibacter adhaerens. It holds 5 reactions and 3 genes.

reaction | equation | compartment | EC | gene rule | PMID
L-Pipecolate:NAD+ 2-oxidoreductase | NAD + L-Pipecolate => 2 H+ + NADH + delta1-Piperideine-2-carboxylate | cytosol | 1.5.1.49, 1.5.1.1 | - | -
L-Pipecolate:NADP+ 2-oxidoreductase | NADP + L-Pipecolate => 2 H+ + NADPH + delta1-Piperideine-2-carboxylate | cytosol | 1.5.1.49, 1.5.1.1 | - | -
trans-L-3-Hydroxyproline hydro-lyase | trans-L-3-Hydroxyproline => H2O + 1-Pyrroline-2-carboxylate | cytosol | 4.2.1.77 | NZ_CP042582_1_2952589_2951588 or NZ_CP042582_1_4458248_4459246 or NZ_CP042582_1_5371314_5370337 | -
L-proline:NAD+ 2-oxidoreductase | 2 H+ + NADH + 1-Pyrroline-2-carboxylate => NAD + L-Proline | cytosol | 1.5.1.49, 1.5.1.1 | - | -
L-proline:NADP+ 2-oxidoreductase | 2 H+ + NADPH + 1-Pyrroline-2-carboxylate => NADP + L-Proline | cytosol | 1.5.1.49, 1.5.1.1 | - | -

Genes: NZ_CP042582_1_2952589_2951588, NZ_CP042582_1_4458248_4459246, NZ_CP042582_1_5371314_5370337